Pathway: Penicillin and cephalosporin biosynthesis - Flavobacterium collinsii
KEGG pathway fcs00311
Organism: Flavobacterium collinsii (Prokaryotes > Bacteria > Bacteroidota > Flavobacterium)
The steps and any description are KEGG's general ones. This genome's genes are matched to them by orthology.
Class: Metabolism > Biosynthesis of other secondary metabolites

Penicillins (Penams) and cephalosporins (cephems) are beta-lactam antibiotics containing 6-aminopenicillanate (6-APA) and 7-aminocephalosporanate (7-ACA) nuclei, respectively. 6-APA and 7-ACA are key intermediates for a variety of semisynthetic penicillin and cephalosporin derivatives. Penicillins are produced only by fungi, while cephalosporins (including cephamycins) are produced by fungi and bacteria. Both antibiotics are synthesized from L-2-aminoadipate, L-cysteine and L-valine through a common pathway. It starts with the condensation of these three amino acids by the non-ribosomal peptide synthetase to form the tripeptide delta-(L-2-aminoadipyl)-L-cysteinyl-D-valine (ACV). The linear ACV tripeptide is then converted to bicyclic isopenicillin N by isopenicillin N synthase, in which the beta-lactam ring is formed. Isopenicillin N is the branch point of penicillin and cephalosporin pathways.

## Reactions
- Penicillin => 6-Aminopenicillanate. Penicillin + H2O <=> Carboxylate + 6-Aminopenicillanate (R02170, EC 3.5.1.11). Catalysed by penicillin G amidase: quiP (TRV642_0521).
- Penicillin => Penicilloic acid. Penicillin + H2O <=> Penicilloic acid (R06363, EC 3.5.2.6). Catalysed by beta-lactamase class A: TRV642_0899.
